Pathway: Lysine degradation - Streptococcus mutans NN2025 (serotype c)
KEGG pathway smc00310
Organism: Streptococcus mutans NN2025 (serotype c) (Prokaryotes > Bacteria > Bacilli > Streptococcus)
Projected from a reference pathway through KEGG orthologs, so not all of it need apply to this organism.
Class: Metabolism > Amino acid metabolism

Reactions:
* 5-Oxopentanoate <=> Glutarate. 5-Oxopentanoate + NAD+ + H2O <=> Glutarate + NADH + H+ (R02401, EC 1.2.1.20). Catalysed by succinate-semialdehyde dehydrogenase / glutarate-semialdehyde dehydrogenase: SmuNN2025_1863.
* Enzyme N6-(dihydrolipoyl)lysine => Enzyme N6-(lipoyl)lysine. Enzyme N6-(dihydrolipoyl)lysine + NAD+ <=> Enzyme N6-(lipoyl)lysine + NADH + H+ (R07618, EC 1.8.1.4). Catalysed by dihydrolipoyl dehydrogenase: adhD (SmuNN2025_0118), pdhD (SmuNN2025_0677).
